L-phenylalanine biosynthesis in Cryobacterium cryoconiti

Class: Amino-acid biosynthesis. Proteins placed by automatic annotation (unreviewed entries).

Sub-pathway: phenylpyruvate from prephenate
Step 1 of 1: prephenate dehydratase (EC 4.2.1.51). Genes: pheA (E3T49_05910, A0A4Y8JVB9)
  prephenate + H(+) = 3-phenylpyruvate + CO2 + H2O [RHEA:21648]
